A KEGG organism pathway
Organism: Mesoflavibacter sp. HG96 (Prokaryotes > Bacteria > Bacteroidota > Mesoflavibacter)
The steps and any description are KEGG's general ones. This genome's genes are matched to them by orthology.
Only part of this genome's gene assignments is listed here.

[Reactions]
* Benzamide => Benzoate. Benzamide + H2O <=> Benzoate + Ammonia (R05590, EC 3.5.1.4). Catalysed by amidase: C7H62_1901.

Name of this pathway: Aminobenzoate degradation - Mesoflavibacter sp. HG96
KEGG pathway mesq00627
Class: Metabolism > Xenobiotics biodegradation and metabolism
